Predicted complex ADGRG5-GPM6B-XKR8
Organism: Homo sapiens
Complex Portal accession: CPX-17930

Components:
1. GPM6B (Neuronal membrane glycoprotein M6-b, UniProt Q13491)
2. ADGRG5 (Adhesion G protein-coupled receptor G5, UniProt Q8IZF4)
3. XKR8 (XK-related protein 8, UniProt Q9H6D3)

hu.MAP: huMAP3_08900.1
Evidence: machine learning method evidence used in automatic assertion (ECO:0008004)